Fatty acid biosynthesis in Anaerosphaera multitolerans

Class: Lipid metabolism. Proteins placed by automatic annotation (unreviewed entries).

Member: 3-oxoacyl-[acyl-carrier-protein] reductase (EC 1.1.1.100). Genes: fabG (EF514_05810, A0A437S755)
  a (3R)-hydroxyacyl-[ACP] + NADP(+) = a 3-oxoacyl-[ACP] + NADPH + H(+) [RHEA:17397]
Member: beta-ketoacyl-[acyl-carrier-protein] synthase I (EC 2.3.1.41); beta-ketoacyl-[acyl-carrier-protein] synthase II (EC 2.3.1.179). Genes: fabF (EF514_05805, A0A437S782)
  a fatty acyl-[ACP] + malonyl-[ACP] + H(+) = a 3-oxoacyl-[ACP] + holo-[ACP] + CO2 [RHEA:22836]
  (9Z)-hexadecenoyl-[ACP] + malonyl-[ACP] + H(+) = 3-oxo-(11Z)-octadecenoyl-[ACP] + holo-[ACP] + CO2 [RHEA:55040]
Other members. Genes: EF514_05850 (A0A437S714), acpP (EF514_05855, A0A437S793), acpP (EF514_03240, A0A437S888)
